L-cysteine biosynthesis in Luteibacter anthropi

Class: Amino-acid biosynthesis. Proteins placed by automatic annotation (unreviewed entries).

Sub-pathway: L-cysteine from L-serine
Step 1 of 2. Genes: HBF25_12930 (A0A7X5UB52)
  succinyl-CoA + L-serine = O-succinyl-L-serine + CoA [RHEA:52820]
Step 2 of 2: cysteine synthase (EC 2.5.1.47). Genes: cysK (HBF25_20295, A0A7X5ZK56)
  O-acetyl-L-serine + hydrogen sulfide = L-cysteine + acetate [RHEA:14829]
